A KEGG organism pathway
Organism: Loxodonta africana (African savanna elephant) (Eukaryotes > Animals > Mammals > Proboscidea)
The steps and any description are KEGG's general ones. This genome's genes are matched to them by orthology.

## Reaction sequence 1
(1) GTP => Formamidopyrimidine nucleoside triphosphate. GTP + H2O <=> Formamidopyrimidine nucleoside triphosphate (R00428, EC 3.5.4.16). Catalysed by GTP cyclohydrolase IA: GCH1 (100659330).
(2) Formamidopyrimidine nucleoside triphosphate => 2,5-Diaminopyrimidine nucleoside triphosphate. Formamidopyrimidine nucleoside triphosphate + H2O <=> 2,5-Diaminopyrimidine nucleoside triphosphate + Formate (R05046, EC 3.5.4.16). Catalysed by GTP cyclohydrolase IA: GCH1.
(3) 2,5-Diaminopyrimidine nucleoside triphosphate <=> 2,5-Diamino-6-(5'-triphosphoryl-3',4'-trihydroxy-2'-oxopentyl)-amino-4-oxopyrimidine (R05048, EC 3.5.4.16). Catalysed by GTP cyclohydrolase IA: GCH1.
(4) 2,5-Diamino-6-(5'-triphosphoryl-3',4'-trihydroxy-2'-oxopentyl)-amino-4-oxopyrimidine => 7,8-Dihydroneopterin 3'-triphosphate. 7,8-Dihydroneopterin 3'-triphosphate + H2O <=> 2,5-Diamino-6-(5'-triphosphoryl-3',4'-trihydroxy-2'-oxopentyl)-amino-4-oxopyrimidine (R04639, EC 3.5.4.16). Catalysed by GTP cyclohydrolase IA: GCH1.
(5) 7,8-Dihydroneopterin 3'-triphosphate => 6-Pyruvoyltetrahydropterin. 7,8-Dihydroneopterin 3'-triphosphate <=> 6-Pyruvoyltetrahydropterin + Triphosphate (R04286, EC 4.2.3.12). Catalysed by 6-pyruvoyltetrahydropterin/6-carboxytetrahydropterin synthase: PTS (100667418).
(6) 6-Pyruvoyltetrahydropterin => Tetrahydrobiopterin. Tetrahydrobiopterin + 2 NADP+ <=> 6-Pyruvoyltetrahydropterin + 2 NADPH + 2 H+ (R08208, EC 1.1.1.153). Catalysed by sepiapterin reductase: SPR (100667602).

## Reaction sequence 2
(1) GTP => (8S)-3',8-Cyclo-7,8-dihydroguanosine 5'-triphosphate. GTP + S-Adenosyl-L-methionine + Reduced acceptor <=> (8S)-3',8-Cyclo-7,8-dihydroguanosine 5'-triphosphate + 5'-Deoxyadenosine + L-Methionine + Acceptor (R09394, EC 4.1.99.22). Catalysed by GTP 3',8-cyclase / cyclic pyranopterin monophosphate synthase: MOCS1 (100668590).
(2) (8S)-3',8-Cyclo-7,8-dihydroguanosine 5'-triphosphate => Precursor Z. (8S)-3',8-Cyclo-7,8-dihydroguanosine 5'-triphosphate + H2O <=> Precursor Z + Diphosphate (R11372, EC 4.6.1.17). Catalysed by GTP 3',8-cyclase / cyclic pyranopterin monophosphate synthase: MOCS1.
(3) Precursor Z => Molybdopterin. Precursor Z + 2 Thiocarboxy-[sulfur-carrier protein] <=> Molybdopterin + 2 Sulfur-carrier protein (R09395, EC 2.8.1.12). Catalysed by molybdopterin synthase catalytic subunit: MOCS2 (100665304).
(4) Molybdopterin => Adenylated molybdopterin. ATP + Molybdopterin <=> Diphosphate + Adenylated molybdopterin (R09726, EC 2.7.7.75). Catalysed by gephyrin: GPHN (100662938).
(5) Adenylated molybdopterin => Molybdoenzyme molybdenum cofactor. Adenylated molybdopterin + Molybdate <=> Molybdoenzyme molybdenum cofactor + AMP + H2O (R09735, EC 2.10.1.1). Catalysed by gephyrin: GPHN.

## Reaction sequence 3 (genes listed for only part of it)
(1) GTP => Formamidopyrimidine nucleoside triphosphate. Reaction R00428 (GCH1), as in step 1 of reaction sequence 1.
(2) Formamidopyrimidine nucleoside triphosphate => 2,5-Diaminopyrimidine nucleoside triphosphate. Reaction R05046 (GCH1), as in step 2 of reaction sequence 1.
(3) 2,5-Diaminopyrimidine nucleoside triphosphate => 2,5-Diamino-6-(5'-triphosphoryl-3',4'-trihydroxy-2'-oxopentyl)-amino-4-oxopyrimidine. Reaction R05048 (GCH1), as in step 3 of reaction sequence 1.
(4) 2,5-Diamino-6-(5'-triphosphoryl-3',4'-trihydroxy-2'-oxopentyl)-amino-4-oxopyrimidine => 7,8-Dihydroneopterin 3'-triphosphate. Reaction R04639 (GCH1), as in step 4 of reaction sequence 1.
(5) 7,8-Dihydroneopterin 3'-triphosphate => Dihydroneopterin phosphate. Reaction R04638. No gene is listed for this step.
(6) Dihydroneopterin phosphate => 7,8-Dihydroneopterin. Reaction R04621. No gene is listed for this step.
  Alternative to steps 5-6: 7,8-Dihydroneopterin 3'-triphosphate => 7,8-Dihydroneopterin. 7,8-Dihydroneopterin 3'-triphosphate + 3 H2O <=> 7,8-Dihydroneopterin + 3 Orthophosphate (R04620, EC 3.1.3.1). Catalysed by alkaline phosphatase: ALPI (100665433), ALPL (100669862).
(7) 7,8-Dihydroneopterin => 6-(Hydroxymethyl)-7,8-dihydropterin. Reaction R03504. No gene is listed for this step.
(8) 6-(Hydroxymethyl)-7,8-dihydropterin => 6-Hydroxymethyl-7,8-dihydropterin diphosphate. Reaction R03503. No gene is listed for this step.
(9) From the product of step 7: 6-(Hydroxymethyl)-7,8-dihydropterin => Dihydropteroate. Reaction R03066. No gene is listed for this step.
(10) From the product of step 8: 6-Hydroxymethyl-7,8-dihydropterin diphosphate => Dihydropteroate. Reaction R03067. No gene is listed for this step.
(11) Dihydropteroate => Dihydrofolate. ATP + Dihydropteroate + L-Glutamate <=> ADP + Orthophosphate + Dihydrofolate (R02237, EC 6.3.2.17). Catalysed by folylpolyglutamate synthase: FPGS (100658099).
(12) Dihydrofolate <=> Tetrahydrofolate. Tetrahydrofolate + NAD+ <=> Dihydrofolate + NADH + H+ (R00936, EC 1.5.1.3). Catalysed by dihydrofolate reductase: DHFR (100667298). Alternatively: Tetrahydrofolate + NADP+ <=> Dihydrofolate + NADPH + H+ (R00939, EC 1.5.1.3). Catalysed by dihydrofolate reductase: DHFR.

## Further reactions
  7,8-Dihydroneopterin 3'-triphosphate => 6-Carboxy-5,6,7,8-tetrahydropterin. 7,8-Dihydroneopterin 3'-triphosphate + H2O <=> 6-Carboxy-5,6,7,8-tetrahydropterin + Acetaldehyde + Triphosphate (R09959, EC 4.1.2.50). Catalysed by 6-pyruvoyltetrahydropterin/6-carboxytetrahydropterin synthase: PTS.
  Dihydrofolate <=> Folate. Dihydrofolate + NAD+ <=> Folate + NADH + H+ (R02235, EC 1.5.1.3). Catalysed by dihydrofolate reductase: DHFR.
  Folate => Tetrahydrofolate. Tetrahydrofolate + 2 NAD+ <=> Folate + 2 NADH + 2 H+ (R00937, EC 1.5.1.3). Catalysed by dihydrofolate reductase: DHFR.
  Tetrahydrofolate <=> THF-L-glutamate. ATP + Tetrahydrofolate + L-Glutamate <=> ADP + Orthophosphate + THF-L-glutamate (R00942, EC 6.3.2.17). Catalysed by folylpolyglutamate synthase: FPGS.
  Folate => Tetrahydrofolate. Tetrahydrofolate + 2 NADP+ <=> Folate + 2 NADPH + 2 H+ (R00940, EC 1.5.1.3). Catalysed by dihydrofolate reductase: DHFR.
  Dihydrofolate <=> Folate. Dihydrofolate + NADP+ <=> Folate + NADPH + H+ (R02236, EC 1.5.1.3). Catalysed by dihydrofolate reductase: DHFR.
  6-Pyruvoyltetrahydropterin => 6-Lactoyl-5,6,7,8-tetrahydropterin. 6-Lactoyl-5,6,7,8-tetrahydropterin + NADP+ <=> 6-Pyruvoyltetrahydropterin + NADPH + H+ (R04285, EC 1.1.1.184, 1.1.1.21). Catalysed by aldehyde reductase: 100673621, AKR1B1 (100676373); carbonyl reductase 1: 100665833, 100666118, CBR1 (100674470).
  6-Lactoyl-5,6,7,8-tetrahydropterin => Tetrahydrobiopterin. Tetrahydrobiopterin + NADP+ <=> 6-Lactoyl-5,6,7,8-tetrahydropterin + NADPH + H+ (R01813, EC 1.1.1.153). Catalysed by sepiapterin reductase: SPR.
  Tetrahydrobiopterin => 4a-Hydroxytetrahydrobiopterin. L-Phenylalanine + Tetrahydrobiopterin + Oxygen <=> L-Tyrosine + 4a-Hydroxytetrahydrobiopterin (R07211, EC 1.14.16.1). Catalysed by phenylalanine-4-hydroxylase: PAH (100665000).
  4a-Hydroxytetrahydrobiopterin => Dihydrobiopterin. 4a-Hydroxytetrahydrobiopterin <=> Dihydrobiopterin + H2O (R04734, EC 4.2.1.96). Catalysed by 4a-hydroxytetrahydrobiopterin dehydratase: PCBD2 (100664991), PCBD1 (100673083).
  Dihydrobiopterin <=> Tetrahydrobiopterin. Dihydrobiopterin + NADH + H+ <=> Tetrahydrobiopterin + NAD+ (R01793, EC 1.5.1.34). Catalysed by dihydropteridine reductase: QDPR (100662000).
  Tetrahydrobiopterin => 4a-Hydroxytetrahydrobiopterin. L-Tryptophan + Tetrahydrobiopterin + Oxygen <=> 5-Hydroxy-L-tryptophan + 4a-Hydroxytetrahydrobiopterin (R07213, EC 1.14.16.4). Catalysed by tryptophan 5-monooxygenase: TPH1 (100658860), TPH2 (100669911).
  Dihydrobiopterin <=> Tetrahydrobiopterin. Dihydrobiopterin + NADPH + H+ <=> Tetrahydrobiopterin + NADP+ (R01794, EC 1.5.1.34). Catalysed by dihydropteridine reductase: QDPR.
  7,8-Dihydrobiopterin => Tetrahydrobiopterin. Tetrahydrobiopterin + NADP+ <=> 7,8-Dihydrobiopterin + NADPH + H+ (R11765, EC 1.5.1.3). Catalysed by dihydrofolate reductase: DHFR.
  Sepiapterin => 7,8-Dihydrobiopterin. 7,8-Dihydrobiopterin + NADP+ <=> Sepiapterin + NADPH + H+ (R02975, EC 1.1.1.153, 1.1.1.184). Catalysed by sepiapterin reductase: SPR; carbonyl reductase 1: 100665833, 100666118, CBR1.
  6-Pyruvoyltetrahydropterin => 6-(1'-Hydroxy-2'-oxopropyl)-tetrahydropterin. 6-(1'-Hydroxy-2'-oxopropyl)-tetrahydropterin + NADP+ <=> 6-Pyruvoyltetrahydropterin + NADPH + H+ (R11763, EC 1.1.1.153, 1.1.1.213). Catalysed by sepiapterin reductase: SPR; aldo-keto reductase family 1 member C3: 100659630, 100659914.
  6-(1'-Hydroxy-2'-oxopropyl)-tetrahydropterin => Tetrahydrobiopterin. Tetrahydrobiopterin + NADP+ <=> 6-(1'-Hydroxy-2'-oxopropyl)-tetrahydropterin + NADPH + H+ (R11764, EC 1.1.1.21). Catalysed by aldehyde reductase: 100673621, AKR1B1.
  Molybdoenzyme molybdenum cofactor => Thio-molybdenum cofactor. Molybdoenzyme molybdenum cofactor + L-Cysteine + Reduced acceptor + H+ <=> Thio-molybdenum cofactor + L-Alanine + H2O + Acceptor (R11583, EC 2.8.1.9). Catalysed by molybdenum cofactor sulfurtransferase: MOCOS (100677256).
  THF-polyglutamate <=> THF-polyglutamate. ATP + THF-polyglutamate(n) + L-Glutamate <=> ADP + Orthophosphate + THF-polyglutamate(n+1) (R04241, EC 6.3.2.17). Catalysed by folylpolyglutamate synthase: FPGS.
  THF-polyglutamate => Tetrahydrofolate. THF-polyglutamate + (n-1) H2O <=> Tetrahydrofolate + (n-1) L-Glutamate (R04242, EC 3.4.19.9). Catalysed by gamma-glutamyl hydrolase: GGH (100671079).

This pathway is Folate biosynthesis - Loxodonta africana (African savanna elephant).
KEGG pathway lav00790
Class: Metabolism > Metabolism of cofactors and vitamins

## Modules complete in this genome
  Tetrahydrobiopterin biosynthesis, GTP => BH4 (M00842)
  Molybdenum cofactor biosynthesis, GTP => molybdenum cofactor (M00880)
